Tetrahydrofolate biosynthesis in Frateuria aurantia DSM 6220

Class: Cofactor biosynthesis. Proteins placed by automatic annotation (unreviewed entries).

Sub-pathway: 2-amino-4-hydroxy-6-hydroxymethyl-7,8-dihydropteridine diphosphate from 7,8-dihydroneopterin triphosphate
Step 3 of 4: dihydroneopterin aldolase (EC 4.1.2.25); 7,8-dihydroneopterin epimerase (EC 5.1.99.8). Genes: Fraau_2728 (H8KZL0)
  7,8-dihydroneopterin = 6-hydroxymethyl-7,8-dihydropterin + glycolaldehyde [RHEA:10540]
  7,8-dihydroneopterin = 7,8-dihydromonapterin [RHEA:45328]

Sub-pathway: 7,8-dihydrofolate from 2-amino-4-hydroxy-6-hydroxymethyl-7,8-dihydropteridine diphosphate and 4-aminobenzoate
Step 1 of 2: dihydropteroate synthase (EC 2.5.1.15). Genes: Fraau_1996 (H8L1X0)
  (7,8-dihydropterin-6-yl)methyl diphosphate + 4-aminobenzoate = 7,8-dihydropteroate + diphosphate [RHEA:19949]
Step 2 of 2: tetrahydrofolate synthase (EC 6.3.2.17); dihydrofolate synthase (EC 6.3.2.12). Genes: Fraau_2172 (H8L478)
  (6S)-5,6,7,8-tetrahydrofolyl-(gamma-L-Glu)(n) + L-glutamate + ATP = (6S)-5,6,7,8-tetrahydrofolyl-(gamma-L-Glu)(n+1) + ADP + phosphate + H(+) [RHEA:10580]
  7,8-dihydropteroate + L-glutamate + ATP = 7,8-dihydrofolate + ADP + phosphate + H(+) [RHEA:23584]
  10-formyltetrahydrofolyl-(gamma-L-Glu)(n) + L-glutamate + ATP = 10-formyltetrahydrofolyl-(gamma-L-Glu)(n+1) + ADP + phosphate + H(+) [RHEA:51904]
  (6R)-5,10-methylenetetrahydrofolyl-(gamma-L-Glu)(n) + L-glutamate + ATP = (6R)-5,10-methylenetetrahydrofolyl-(gamma-L-Glu)(n+1) + ADP + phosphate + H(+) [RHEA:51912]

Sub-pathway: 5,6,7,8-tetrahydrofolate from 7,8-dihydrofolate
Step 1 of 1: dihydrofolate reductase (EC 1.5.1.3). Genes: Fraau_1543 (H8L6H3)
  (6S)-5,6,7,8-tetrahydrofolate + NADP(+) = 7,8-dihydrofolate + NADPH + H(+) [RHEA:15009]

Not placed at a step:
Other members. Genes: Fraau_2726 (H8KZK8), Fraau_2546 (H8L6Y4)
